EMBL GEMs Muricauda ruestringensis DSM 13258: Citric Acid Cycle
Organism: Muricauda ruestringensis DSM 13258
11 reactions and 14 genes.
The model file names no subsystems; reactions are grouped by the subsystem or pathway that their identifiers have in BiGG, VMH, KEGG or MetaCyc, so a group may be only a fragment of its pathway.

1. Oxoglutarate dehydrogenase (dihydrolipoamide S-succinyltransferase), EC 2.3.1.61
   Coenzyme A + S Succinyldihydrolipoamide => Succinyl-CoA + Dihydrolipoamide  (cytosol)
   Genes: WP_014033123.1 or WP_014033520.1

2. Succinyl-CoA synthetase (ADP-forming), EC 6.2.1.5
   ATP + Coenzyme A + Succinate <=> ADP + Phosphate + Succinyl-CoA  (cytosol)
   Genes: WP_014031692.1 and WP_014034408.1

3. Fumarase, EC 4.2.1.2
   Fumarate + H2O <=> L-Malate  (cytosol)
   Genes: WP_014034292.1

4. Malate dehydrogenase, EC 1.1.1.37
   L-Malate + Nicotinamide adenine dinucleotide <=> H+ + Nicotinamide adenine dinucleotide - reduced + Oxaloacetate  (cytosol)
   Genes: WP_014031838.1

5. Citrate synthase, EC 2.3.3.3
   Acetyl-CoA + H2O + Oxaloacetate => Citrate + Coenzyme A + H+  (cytosol)
   Genes: WP_014031982.1

6. Aconitase, EC 4.2.1.3
   Citrate <=> Isocitrate  (cytosol)
   Genes: WP_014033540.1 or WP_014033950.1

7. Aconitase (half-reaction B, Isocitrate hydro-lyase), EC 4.2.1.3
   Cis-Aconitate + H2O <=> Isocitrate  (cytosol)
   Genes: WP_014033950.1 or WP_014034646.1

8. Isocitrate dehydrogenase (NADP), EC 1.1.1.42
   Isocitrate + Nicotinamide adenine dinucleotide phosphate <=> 2-Oxoglutarate + CO2 + Nicotinamide adenine dinucleotide phosphate - reduced  (cytosol)
   Genes: WP_014031356.1

9. 2-Oxogluterate dehydrogenase, EC 2.3.1.61
   2-Oxoglutarate + Coenzyme A + Nicotinamide adenine dinucleotide => CO2 + Nicotinamide adenine dinucleotide - reduced + Succinyl-CoA  (cytosol)
   Genes: WP_014033122.1 and WP_014033123.1 and WP_014034566.1

10. 2 oxoglutarate decarboxylase, EC 4.1.1.71
   2-Oxoglutarate + H+ => CO2 + Succinic semialdehyde  (cytosol)
   Genes: WP_014034274.1

11. Aconitase (half-reaction A, Citrate hydro-lyase), EC 4.2.1.3
   Citrate <=> Cis-Aconitate + H2O  (cytosol)
   Genes: WP_014033950.1 or WP_014034646.1

Genes: WP_014033540.1, WP_014033950.1, WP_014034646.1, WP_014033123.1, WP_014033520.1, WP_014033122.1, WP_014034566.1, WP_014031982.1, WP_014034292.1, WP_014031356.1, WP_014031838.1, WP_014034274.1, WP_014031692.1, WP_014034408.1